One subsystem of AGORA2 Salmonella bongori serovar 66 z41 str SA19983605, a genome-scale metabolic model of Salmonella bongori serovar 66 z41 str SA19983605, version 2.01: 9 reactions and 9 genes.

1. 4-amino-5-hydroxymethyl-2-methylpyrimidine synthetase
   5-amino-1-(5-phospho-D-ribosyl)imidazole + H2O → 4-Amino-5-hydroxymethyl-2-methylpyrimidine + glycolaldehyde + 0.5 O2 + phosphate  (cytosol)
   Genes: LFZ56_RS20485

2. hydroxymethylpyrimidine kinase (ATP), EC 2.7.1.49
   4-Amino-5-hydroxymethyl-2-methylpyrimidine + ATP → 4-Amino-2-methyl-5-phosphomethylpyrimidine + ADP + H+  (cytosol)
   Genes: LFZ56_RS07920

3. phosphomethylpyrimidine kinase, EC 2.7.4.7
   4-Amino-2-methyl-5-phosphomethylpyrimidine + ATP → 2-Methyl-4-amino-5-hydroxymethylpyrimidine diphosphate + ADP  (cytosol)
   Genes: LFZ56_RS07920

4. thiamine-phosphate diphosphorylase, EC 2.5.1.3
   2-Methyl-4-amino-5-hydroxymethylpyrimidine diphosphate + 4-Methyl-5-(2-phosphoethyl)-thiazole + H+ → Diphosphate + Thiamin monophosphate  (cytosol)
   Genes: LFZ56_RS20490

5. thiamine-phosphate kinase, EC 2.7.4.16
   ATP + Thiamin monophosphate → ADP + Thiamine diphosphate  (cytosol)
   Genes: LFZ56_RS16440

6. 4-amino-2-methyl-5-phosphomethylpyrimidine synthetase
   5-amino-1-(5-phospho-D-ribosyl)imidazole + H2O + NAD+ → 4-Amino-2-methyl-5-phosphomethylpyrimidine + 2 Formate + 3 H+ + NADH  (cytosol)

7. hydroxyethylthiazole kinase, EC 2.7.1.50
   4-Methyl-5-(2-hydroxyethyl)-thiazole + ATP → 4-Methyl-5-(2-phosphoethyl)-thiazole + ADP + H+  (cytosol)
   Genes: LFZ56_RS07915

8. thiazole phosphate synthesis
   ATP + L-cysteine + 1-deoxy-D-xylulose 5-phosphate + L-tyrosine → 4-Hydroxy-benzyl alcohol + 4-Methyl-5-(2-phosphoethyl)-thiazole + L-alanine + AMP + CO2 + H2O + H+ + Diphosphate  (cytosol)
   Genes: LFZ56_RS20495 and unknown gene and LFZ56_RS20500 and LFZ56_RS20505 and unknown genes

9. thiamine kinase, EC 2.7.1.89
   ATP + Thiamin → ADP + H+ + Thiamin monophosphate  (cytosol)
   Genes: LFZ56_RS12750

Genes: LFZ56_RS20485, LFZ56_RS07915, LFZ56_RS07920, LFZ56_RS20495, LFZ56_RS20500, LFZ56_RS20505, LFZ56_RS12750, LFZ56_RS16440, LFZ56_RS20490

Subsystem: Thiamine metabolism